Organism: Parafrankia soli. Proteins placed by automatic annotation (unreviewed entries).

Sub-pathway: L-glutamate 5-semialdehyde from L-glutamate
Step 1 of 2: glutamate 5-kinase (EC 2.7.2.11). Genes: proB (BBK14_02415, A0A1S1QUH6)
  L-glutamate + ATP = L-glutamyl 5-phosphate + ADP [RHEA:14877]
Step 2 of 2: glutamate-5-semialdehyde dehydrogenase (EC 1.2.1.41). Genes: proA (BBK14_02420, A0A1S1QU59)
  L-glutamate 5-semialdehyde + phosphate + NADP(+) = L-glutamyl 5-phosphate + NADPH + H(+) [RHEA:19541]

Sub-pathway: L-proline from L-glutamate 5-semialdehyde
Step 1 of 1: pyrroline-5-carboxylate reductase (EC 1.5.1.2). Genes: proC (BBK14_07535, A0A1S1PMT0)
  L-proline + NADP(+) = (S)-1-pyrroline-5-carboxylate + NADPH + 2 H(+) [RHEA:14109]
  L-proline + NAD(+) = (S)-1-pyrroline-5-carboxylate + NADH + 2 H(+) [RHEA:14105]

Pathway: L-proline biosynthesis (amino-acid biosynthesis) in Parafrankia soli.
